Organism: Solanum lycopersicum
Source: MapMan bin assignment (MapMan store resource 539)

NST-TPT group (48):
LOC101245314, LOC101245666, LOC101245830, LOC101246143, LOC101247050, LOC101248343, LOC101248629, LOC101248984, LOC101249134, LOC101249826, LOC101250019, LOC101250185, LOC101252106, LOC101252675, LOC101254799, LOC101255219, LOC101255257, LOC101256094, LOC101256130, LOC101256613, LOC101257327, LOC101258633, LOC101259272, LOC101259695, LOC101259743,
LOC101260241, LOC101261546, LOC101261613, LOC101261802, LOC101262177, LOC101262284, LOC101263276, LOC101263578, LOC101264705, LOC101264861, LOC101265265, LOC101267749, LOC101268291, LOC101268700, Solyc01g010350, Solyc01g081390, Solyc03g110970, Solyc06g071950, Solyc06g076830, Solyc08g066980, Solyc09g098520, Solyc10g008980, Solyc12g096340

Nucleobase cation transporter (4):
LOC101257994, Solyc04g005410, Solyc05g012310, Solyc05g012325

Glutathione transporter (2):
LOC101260721, LOC101254772

Transporter (10):
LOC101244616 LOC101246186 LOC101251132 LOC101255104 LOC101260323 LOC101260392 LOC101262352 LOC101264486 LOC101265699 Solyc10g044640

Transporter (47):
LOC101244272, LOC101246983, LOC101247182, LOC101249688, LOC101249776, LOC101249913, LOC101249918, LOC101250968, LOC101251116, LOC101251708, LOC101252079, LOC101252887, LOC101253717, LOC101256713, LOC101257013, LOC101257305, LOC101257604, LOC101257712, LOC101257766, LOC101258550, LOC101259517, LOC101259520, LOC101259539, LOC101261286, LOC101261706,
LOC101261999, LOC101262574, LOC101262970, LOC101263602, LOC101264714, LOC101267517, LOC101267732, LOC104644444, Solyc02g087060, Solyc03g005480, Solyc04g025780, Solyc05g005850, Solyc05g005860, Solyc07g006290, Solyc07g015910, Solyc08g075460, Solyc08g078580, Solyc09g089860, Solyc10g080990, Solyc11g005430, Solyc12g096850, Solyc12g098280

Organic cation transporter (28):
LOC101245097, LOC101245119, LOC101246570, LOC101246869, LOC101247166, LOC101247996, LOC101252698, LOC101258983, LOC101261573, LOC101262171, LOC101263078, LOC101263374, LOC101267201, LOC112940048, Solyc02g044000, Solyc02g055500, Solyc02g071080, Solyc03g005810, Solyc04g074870, Solyc04g074880, Solyc06g011610, Solyc06g034050, Solyc06g035410, Solyc06g035420, Solyc07g005660,
Solyc08g077370, Solyc12g057090, Solyc12g057100

Transporter (5):
- LOC101246728 (uncharacterized LOC101246728)
- LOC101258401 (uncharacterized LOC101258401)
- LOC101264843 (uncharacterized transporter C405.03c)
- Solyc09g009670
- Solyc09g061320

MapMan bin: Solute transport > carrier-mediated transport > DMT superfamily
Identifier: 24.2.1
Parent bin: Solute transport > carrier-mediated transport
Child terms with annotated genes: Solute transport > carrier-mediated transport > DMT superfamily > NST-TPT group (48); Solute transport > carrier-mediated transport > DMT superfamily > nucleobase cation transporter (UPS) (4); Solute transport > carrier-mediated transport > DMT superfamily > glutathione transporter (CLT) (2); Solute transport > carrier-mediated transport > DMT superfamily > solute transporter (NIPA) (10); Solute transport > carrier-mediated transport > DMT superfamily > solute transporter (UmamiT) (47); Solute transport > carrier-mediated transport > DMT superfamily > organic cation transporter (PUP) (28); Solute transport > carrier-mediated transport > DMT superfamily > solute transporter (TPPT) (5)
